Organism: Candidatus Reidiella endopervernicosa, genome GCF_013343005.1 (Gammaproteobacteria); 7 of 8 orthologous groups of one pathway present.

- PlsC, 1-acyl-sn-glycerol-3-phosphate acyltransferase (COG0204; EC 2.3.1.51): HUE57_RS03195 (WP_078483760.1, 238 aa)
- CdsA, CDP-diglyceride synthetase (COG0575; EC 2.7.7.41): HUE57_RS12955 (WP_172840164.1, 284 aa)
- Cls, Phosphatidylserine/phosphatidylglycerophosphate/cardiolipin synthase (COG1502; EC 2.7.8.8): HUE57_RS06785 (WP_078484859.1, 385 aa)
- Psd, Phosphatidylserine decarboxylase (COG0688; EC 4.1.1.65): HUE57_RS08470 (WP_078483217.1, 299 aa)
- PgsA, Phosphatidylglycerophosphate synthase (COG0558; EC 2.7.8.5): HUE57_RS11300 (WP_174673195.1, 191 aa), HUE57_RS17750 (WP_078484005.1, 183 aa)
- PgpA, Phosphatidylglycerophosphatase A (COG1267; EC 3.1.3.27): HUE57_RS14920 (WP_078484716.1, 168 aa)
- PgpB, Membrane-associated phospholipid phosphatase (COG0671; EC 3.1.3.27): HUE57_RS06830 (WP_172840405.1, 661 aa)
Not found in this genome: PlsB (COG2937)

Pathway or system: Phospholipid biosynthesis.
